Organism: Maribacter arcticus. Proteins placed by automatic annotation (unreviewed entries).

Sub-pathway: UMP from uridine
Step 1 of 1: uridine/cytidine kinase (EC 2.7.1.48). Genes: SAMN05660866_01701 (A0A1T5BKJ0)
  uridine + ATP = UMP + ADP + H(+) [RHEA:16825]
  cytidine + ATP = CMP + ADP + H(+) [RHEA:24674]

Pathway: UMP biosynthesis via salvage pathway (pyrimidine metabolism) in Maribacter arcticus.
